Mureine biosynthesis in Aquisphaera giovannonii OJF2

Genome GCF_008087625.1 (Planctomycetota); 4 of 11 orthologous groups present.

- MurB, UDP-N-acetylmuramate dehydrogenase (COG0812; 1.3.1.98): OJF2_RS07495 (WP_148592673.1, 293 aa)
  UDP-N-acetyl-alpha-D-muramate + NADP(+) = UDP-N-acetyl-3-O-(1-carboxyvinyl)-alpha-D-glucosamine + NADPH + H(+)
- MurE, UDP-N-acetylmuramyl tripeptide synthase (COG0769; EC 6.3.2.13): OJF2_RS20570 (WP_148595444.1, 541 aa)
  UDP-N-acetyl-alpha-D-muramoyl-L-alanyl-D-glutamate + meso-2,6-diaminopimelate + ATP = UDP-N-acetyl-alpha-D-muramoyl-L-alanyl-gamma-D-glutamyl-meso-2,6-diaminopimelate + ADP + phosphate + H(+)
- Rfe, UDP-N-acetylmuramyl pentapeptide phosphotransferase/UDP-N-acetylglucosamine-1-phosphate transferase (COG0472; EC 2.7.8.13): OJF2_RS00765 (WP_148590358.1, 584 aa), OJF2_RS06215 (WP_148592241.1, 367 aa)
  UDP-N-acetyl-alpha-D-muramoyl-L-alanyl-gamma-D-glutamyl-L-lysyl-D-alanyl-D-alanine + di-trans,octa-cis-undecaprenyl phosphate = Mur2Ac(oyl-L-Ala-gamma-D-Glu-L-Lys-D-Ala-D-Ala)-di-trans,octa-cis-undecaprenyl diphosphate + UMP
- MurG, UDP-N-acetylglucosamine:LPS N-acetylglucosamine transferase (COG0707; EC 2.4.1.227): OJF2_RS36620 (WP_148598265.1, 396 aa)
  Mur2Ac(oyl-L-Ala-gamma-D-Glu-L-Lys-D-Ala-D-Ala)-di-trans,octa-cis-undecaprenyl diphosphate + UDP-N-acetyl-alpha-D-glucosamine = beta-D-GlcNAc-(1->4)-Mur2Ac(oyl-L-Ala-gamma-D-Glu-L-Lys-D-Ala-D-Ala)-di-trans,octa-cis-undecaprenyl diphosphate + UDP + H(+)
Not found in this genome: MurA (COG0766), MurC (COG0773), MurD (COG0771), MurF (COG0770), MurI (COG0796), DdlA (COG1181), Alr (COG0787)
